# Proteasome - Labeo rohita (rohu)
KEGG pathway lroh03050
Organism: Labeo rohita (rohu) (Eukaryotes > Animals > Fishes > Cypriniformes)
The steps and any description are KEGG's general ones. This genome's genes are matched to them by orthology.
Class: Genetic Information Processing > Folding, sorting and degradation

## Genes
* psma1 (127161983): proteasome subunit alpha type-1 [K02725; EC 3.4.25.1]
* psma2a (127177903): proteasome subunit alpha type-2 [K02726; EC 3.4.25.1]
* psma2b (127182316): proteasome_alpha_type_2 domain-containing protein [K02726; EC 3.4.25.1]
* psma3 (127179484): proteasome subunit alpha type-3 [K02727; EC 3.4.25.1]
* psma4 (127157139): proteasome subunit alpha type-4 [K02728; EC 3.4.25.1]
* psma5 (127173027): proteasome subunit alpha type-5 [K02729; EC 3.4.25.1]
* psma6b (127151797): proteasome subunit alpha type-6 [K02730; EC 3.4.25.1]
* psma6l (127177427): proteasome 20S subunit alpha 6, like [K02730; EC 3.4.25.1]
* psma6a (127179516): proteasome subunit alpha type-6a [K02730; EC 3.4.25.1]
* psma8 (127151806): proteasome subunit alpha-type 8 [K02731; EC 3.4.25.1]
* psmb1 (127174801): proteasome subunit beta type-1 [K02732; EC 3.4.25.1]
* psmb2 (127181907): proteasome subunit beta type-2 [K02734; EC 3.4.25.1]
* psmb3 (127166481): proteasome subunit beta type-3 [K02735; EC 3.4.25.1]
* psmb4 (127182419): proteasome subunit beta type-4 [K02736; EC 3.4.25.1]
* psmb5 (127153546): proteasome subunit beta type-5 [K02737; EC 3.4.25.1]
* 127160982: proteasome subunit beta type-6-B like protein-like [K02738; EC 3.4.25.1]
* psmb6 (127162264): proteasome subunit beta type-6 [K02738; EC 3.4.25.1]
* psmb12 (127162475): proteasome 20S subunit beta 12 [K02738; EC 3.4.25.1]
* psmb7 (127153018): proteasome subunit beta type-7 isoform X1 [K02739; EC 3.4.25.1]
* 127160981: proteasome subunit beta type-7-like [K02739; EC 3.4.25.1]
* psmb10 (127182190): proteasome subunit beta type-10 [K02739; EC 3.4.25.1]
* 127160980: proteasome subunit beta type-8 [K02740; EC 3.4.25.1]
* psmb8a (127162473): proteasome subunit beta type-8 [K02740; EC 3.4.25.1]
* 127160983: proteasome subunit beta type-9-like [K02741; EC 3.4.25.1]
* psmb9a (127162477): proteasome subunit beta type-9 [K02741; EC 3.4.25.1]
* psmd2 (127177556): 26S proteasome regulatory subunit N1 [K03028]
* psmd4b (127179051): 26S proteasome regulatory subunit N10 [K03029]
* psmd4a (127181763): 26S proteasome regulatory subunit N10 [K03029]
* psmd14 (127172917): 26S proteasome non-ATPase regulatory subunit 14 [K03030]
* psmd8 (127180457): 26S proteasome regulatory subunit N12 [K03031]
* psmd1 (127153626): 26S proteasome regulatory subunit N2 [K03032]
* psmd3 (127161498): 26S proteasome regulatory subunit N3 [K03033]
* psmd12 (127167253): 26S proteasome regulatory subunit N5 [K03035]
* psmd11a (127158081): 26S proteasome regulatory subunit N6 [K03036]
* psmd11b (127174450): 26S proteasome regulatory subunit N6 [K03036]
* psmd6 (127172894): 26S proteasome regulatory subunit N7 [K03037]
* psmd7 (127168009): 26S proteasome regulatory subunit N8 [K03038]
* psmd13 (127156790): 26S proteasome regulatory subunit N9 [K03039]
* psmc2 (127163867): 26S proteasome regulatory subunit T1 [K03061]
* psmc1b (127151790): 26S proteasome regulatory subunit T2 [K03062]
* psmc1a (127179969): 26S proteasome regulatory subunit T2 [K03062]
* psmc4 (127179058): 26S proteasome regulatory subunit T3 [K03063]
* psmc6 (127182867): 26S proteasome regulatory subunit T4 [K03064]
* psmc3 (127168795): 26S proteasome regulatory subunit T5 [K03065]
* psmc5 (127174504): 26S proteasome regulatory subunit T6 [K03066]
* ifng1 (127164339): interferon gamma 1 [K04687]
* adrm1 (127154455): 26S proteasome regulatory subunit N13 [K06691]
* 127154490: 26S proteasome regulatory subunit N13 [K06691]
* psmd9 (127168120): 26S proteasome regulatory subunit N4 [K06693]
* psme1 (127156094): proteasome activator subunit 1 (PA28 alpha) [K06696]
* psme2 (127174270): proteasome activator subunit 2 (PA28 beta) [K06697]
* psme3 (127174056): LOW QUALITY PROTEIN: proteasome activator complex subunit 3 [K06698]
* psme4b (127174071): proteasome activator subunit 4 [K06699]
* psme4a (127175205): proteasome activator subunit 4 [K06699]
* psmf1 (127166278): proteasome inhibitor PI31 subunit [K06700]
* sem1 (127181442): 26S proteasome complex subunit SEM1 [K10881]
* psmb11b (127155239): 20S proteasome subunit beta 11 [K11598; EC 3.4.25.1]
* psmb11a (127177934): 20S proteasome subunit beta 11 [K11598; EC 3.4.25.1]
* pomp (127152745): proteasome maturation protein [K11599]
